One subsystem of KBase model GCF_000230715.2, a genome-scale metabolic model of Natronobacterium gregoryi SP2: 3 reactions.
The model file names no subsystems; reactions are grouped by the subsystem or pathway that their identifiers have in BiGG, VMH, KEGG or MetaCyc, so a group may be only a fragment of its pathway.

reaction | equation | compartment | EC | gene rule | PMID
glutamate racemase | L-Glutamate -> D-Glutamate | cytosol | 5.1.1.3 | - | -
UDP-N-acetylmuramoyl-L-alanine:D-glutamate ligase(ADP-forming) | ATP + D-Glutamate + UDP-N-acetylmuramoyl-L-alanine -> ADP + Phosphate + H+ + UDP-N-acetylmuramoyl-L-alanyl-D-glutamate | cytosol | 6.3.2.9 | - | -
UDP-N-acetylmuramate:L-alanine ligase (ADP-forming) | ATP + L-Alanine + UDP-MurNAc -> ADP + Phosphate + H+ + UDP-N-acetylmuramoyl-L-alanine | cytosol | 6.3.2.8 | - | -

Subsystem: D-Glutamine and D-glutamate metabolism